EIF5A hypusination in Hirondellea gigas

Class: Protein modification. Proteins placed by automatic annotation (unreviewed entries).

Member: deoxyhypusine monooxygenase (EC 1.14.99.29). Genes: A0A2P2IEJ0, A0A6A7G6M3
  [eIF5A protein]-deoxyhypusine + AH2 + O2 = [eIF5A protein]-hypusine + A + H2O [RHEA:14101]
